Organism: Evtepia gabavorous. Proteins placed by automatic annotation (unreviewed entries).

Sub-pathway: AMP from IMP
Step 1 of 2: adenylosuccinate synthase (EC 6.3.4.4). Genes: purA (DV520_00855, A0A3E2B702)
  IMP + L-aspartate + GTP = N(6)-(1,2-dicarboxyethyl)-AMP + GDP + phosphate + 2 H(+) [RHEA:15753]
Step 2 of 2: adenylosuccinate lyase (EC 4.3.2.2). Genes: DV520_10590 (A0A3E2B1D4)
  (2S)-2-[5-amino-1-(5-phospho-beta-D-ribosyl)imidazole-4-carboxamido]succinate = 5-amino-1-(5-phospho-beta-D-ribosyl)imidazole-4-carboxamide + fumarate [RHEA:23920]
  N(6)-(1,2-dicarboxyethyl)-AMP = fumarate + AMP [RHEA:16853]

Pathway: AMP biosynthesis via de novo pathway (purine metabolism) in Evtepia gabavorous.
